Non-homologous end-joining - Pteronotus mesoamericanus (Parnell's mustached bat)
KEGG pathway ppam03450
Organism: Pteronotus mesoamericanus (Parnell's mustached bat) (Eukaryotes > Animals > Mammals > Chiroptera)
Genes are placed on KEGG's reference pathway by orthology. The organism may not use every step.
Class: Genetic Information Processing > Replication and repair

## Genes
* DNTT (129077267): DNA nucleotidylexotransferase [K00977; EC 2.7.7.31]
* POLL (129077130): DNA polymerase lambda isoform X1 [K03512; EC 2.7.7.7, 4.2.99.-]
* POLM (129068936): DNA-directed DNA\/RNA polymerase mu isoform X1 [K03513; EC 2.7.7.7]
* FEN1 (129062752): flap endonuclease 1 [K04799; EC 3.1.-.-]
* PRKDC (129088231): DNA-dependent protein kinase catalytic subunit [K06642; EC 2.7.11.1]
* LIG4 (129071160): DNA ligase 4 isoform X1 [K10777; EC 6.5.1.1]
* MRE11 (129086120): double-strand break repair protein MRE11 [K10865]
* RAD50 (129066696): DNA repair protein RAD50 [K10866; EC 3.6.-.-]
* 129076207: LOW QUALITY PROTEIN: X-ray repair cross-complementing protein 6-like [K10884]
* XRCC6 (129077861): X-ray repair cross-complementing protein 6 [K10884]
* 129073168: LOW QUALITY PROTEIN: X-ray repair cross-complementing protein 5-like [K10885]
* XRCC5 (129080362): X-ray repair cross-complementing protein 5 [K10885]
* XRCC4 (129074661): DNA repair protein XRCC4 [K10886]
* DCLRE1C (129086626): protein artemis [K10887; EC 3.1.-.-]
* NHEJ1 (129080337): non-homologous end-joining factor 1 [K10980]
